Organism: Aliishimia ponticola. Proteins placed by automatic annotation (unreviewed entries).

Member: 3-deoxy-8-phosphooctulonate synthase (EC 2.5.1.55). Genes: kdsA (E4Z66_13065, A0A4S4ND85)
  D-arabinose 5-phosphate + phosphoenolpyruvate + H2O = 3-deoxy-alpha-D-manno-2-octulosonate-8-phosphate + phosphate [RHEA:14053]

Pathway: lipopolysaccharide biosynthesis (bacterial outer membrane biogenesis) in Aliishimia ponticola.
